# Citrate cycle (TCA cycle) - Desulfovibrio ferrophilus
KEGG pathway dfl00020
Organism: Desulfovibrio ferrophilus (Prokaryotes > Bacteria > Thermodesulfobacteriota > Desulfovibrio)
The steps and any description are KEGG's general ones. This genome's genes are matched to them by orthology.
Class: Metabolism > Carbohydrate metabolism

## Citrate cycle, first carbon oxidation, oxaloacetate => 2-oxoglutarate (module M00010, complete in this genome)
1) Oxaloacetate + Acetyl-CoA <=> Citrate. Citrate + CoA <=> Acetyl-CoA + H2O + Oxaloacetate (R00351, EC 2.3.3.3). Catalysed by citrate (Re)-synthase: DFE_2759.
2) Citrate <=> Isocitrate. Citrate <=> cis-Aconitate + H2O (R01325, EC 4.2.1.3). Catalysed by aconitate hydratase A / 2-methylisocitrate dehydratase: DFE_2051. Then: Isocitrate <=> cis-Aconitate + H2O (R01900, EC 4.2.1.3). Catalysed by aconitate hydratase A / 2-methylisocitrate dehydratase: DFE_2051. Alternatively: Citrate <=> Isocitrate (R01324, EC 4.2.1.3). Catalysed by aconitate hydratase A / 2-methylisocitrate dehydratase: DFE_2051.
3) Isocitrate => 2-Oxoglutarate. Isocitrate + NADP+ <=> Oxalosuccinate + NADPH + H+ (R01899, EC 1.1.1.42). Catalysed by isocitrate dehydrogenase: icd (DFE_1385). Then: Oxalosuccinate <=> 2-Oxoglutarate + CO2 (R00268, EC 1.1.1.42). Catalysed by isocitrate dehydrogenase: icd. Alternatively: Isocitrate + NADP+ <=> 2-Oxoglutarate + CO2 + NADPH + H+ (R00267, EC 1.1.1.42). Catalysed by isocitrate dehydrogenase: icd.

## Citrate cycle (TCA cycle, Krebs cycle) (module M00009, partly present)
1) Acetyl-CoA + Oxaloacetate <=> Citrate. Reaction R00351 (DFE_2759), as in step 1 of module M00010.
2) Citrate <=> Isocitrate. Reaction R01325 (DFE_2051), as in step 2 of module M00010. Then: Reaction R01900 (DFE_2051), as in step 2 of module M00010. Alternatively: Reaction R01324 (DFE_2051), as in step 2 of module M00010.
3) Isocitrate => 2-Oxoglutarate. Reaction R01899 (icd), as in step 3 of module M00010. Then: Reaction R00268 (icd), as in step 3 of module M00010. Alternatively: Reaction R00267 (icd), as in step 3 of module M00010.
4) 2-Oxoglutarate + Enzyme N6-(lipoyl)lysine => [Dihydrolipoyllysine-residue succinyltransferase] S-succinyldihydrolipoyllysine. Reaction R00621 then R03316 or R01700. No gene is listed for this step.
5) [Dihydrolipoyllysine-residue succinyltransferase] S-succinyldihydrolipoyllysine <=> Succinyl-CoA + Enzyme N6-(dihydrolipoyl)lysine. Reaction R02570. No gene is listed for this step.
6) Enzyme N6-(dihydrolipoyl)lysine <=> Enzyme N6-(lipoyl)lysine. Enzyme N6-(dihydrolipoyl)lysine + NAD+ <=> Enzyme N6-(lipoyl)lysine + NADH + H+ (R07618, EC 1.8.1.4). Catalysed by dihydrolipoyl dehydrogenase: DFE_1602.
- Alternative to steps 4-5: 2-Oxoglutarate <=> Succinyl-CoA. 2 Reduced ferredoxin + Succinyl-CoA + CO2 + 2 H+ <=> 2 Oxidized ferredoxin + 2-Oxoglutarate + CoA (R01197, EC 1.2.7.11, 1.2.7.3). Catalysed by 2-oxoglutarate/2-oxoacid ferredoxin oxidoreductase subunit alpha: DFE_0177, DFE_1153, DFE_1783, DFE_2666; 2-oxoglutarate/2-oxoacid ferredoxin oxidoreductase subunit beta: DFE_0176, DFE_1152, DFE_1782, DFE_2667; 2-oxoglutarate ferredoxin oxidoreductase subunit delta: DFE_0178, DFE_1780, vorC (DFE_2665); 2-oxoglutarate ferredoxin oxidoreductase subunit gamma: DFE_0175, DFE_1781, DFE_2668.
7) Succinyl-CoA <=> Succinate. ATP + Succinate + CoA <=> ADP + Orthophosphate + Succinyl-CoA (R00405, EC 6.2.1.5). Catalysed by succinyl-CoA synthetase alpha subunit: DFE_0173.
8) Succinate <=> Fumarate. Quinone + Succinate <=> Hydroquinone + Fumarate (R02164, EC 1.3.5.1). Catalysed by succinate dehydrogenase flavoprotein subunit: frdA (DFE_0590); succinate dehydrogenase iron-sulfur subunit: DFE_0591; succinate dehydrogenase subunit C: DFE_0589.
9) Fumarate <=> (S)-Malate. (S)-Malate <=> Fumarate + H2O (R01082, EC 4.2.1.2). Catalysed by fumarate hydratase subunit alpha: DFE_0592; fumarate hydratase subunit beta: DFE_0593; fumarate hydratase, class II: fumC (DFE_0313).
10) (S)-Malate => Oxaloacetate. Reaction R00342 or R00361. No gene is listed for this step.

## Further reactions
- Pyruvate <=> Acetyl-CoA. 2 Reduced ferredoxin + Acetyl-CoA + CO2 + 2 H+ <=> 2 Oxidized ferredoxin + Pyruvate + CoA (R01196, EC 1.2.7.1, 1.2.7.11). Catalysed by 2-oxoglutarate/2-oxoacid ferredoxin oxidoreductase subunit alpha: DFE_0177, DFE_1153, DFE_1783, DFE_2666; 2-oxoglutarate/2-oxoacid ferredoxin oxidoreductase subunit beta: DFE_0176, DFE_1152, DFE_1782, DFE_2667; pyruvate-ferredoxin/flavodoxin oxidoreductase: DFE_3289.
- Pyruvate => Oxaloacetate. ATP + Pyruvate + HCO3- <=> ADP + Orthophosphate + Oxaloacetate (R00344, EC 6.4.1.1). Catalysed by pyruvate carboxylase: DFE_1095.

## Modules complete in this genome
- Citrate cycle, first carbon oxidation, oxaloacetate => 2-oxoglutarate (M00010)
- Pyruvate oxidation, pyruvate => acetyl-CoA (M00307)
